Pathway: Carotenoid biosynthesis - Paracidovorax avenae
KEGG pathway aaa00906
Organism: Paracidovorax avenae (Prokaryotes > Bacteria > Betaproteobacteria > Paracidovorax)
The steps and any description are KEGG's general ones. This genome's genes are matched to them by orthology.
Class: Metabolism > Metabolism of terpenoids and polyketides

Reactions:
* Geranylgeranyl diphosphate => Prephytoene diphosphate. 2 Geranylgeranyl diphosphate <=> Diphosphate + Prephytoene diphosphate (R02065, EC 2.5.1.32). Catalysed by 15-cis-phytoene synthase: Acav_1495.
* Prephytoene diphosphate => 15-cis-Phytoene. Prephytoene diphosphate <=> Diphosphate + 15-cis-Phytoene (R04218, EC 2.5.1.32). Catalysed by 15-cis-phytoene synthase: Acav_1495.
* Prephytoene diphosphate => 15-cis-Phytoene. Prephytoene diphosphate <=> all-trans-Phytoene + Diphosphate (R07270, EC 2.5.1.32). Catalysed by 15-cis-phytoene synthase: Acav_1495.
